Flagellar assembly - Guyparkeria halophila
KEGG pathway ghl02040
Organism: Guyparkeria halophila (Prokaryotes > Bacteria > other Gammaproteobacteria > Guyparkeria)
Projected from a reference pathway through KEGG orthologs, so not all of it need apply to this organism.
Class: Cellular Processes > Cell motility

Genes:
* fliE (GM160_09290): flagellar hook-basal body complex protein FliE [K02408]
* fliF (GM160_09285): flagellar M-ring protein FliF [K02409]
* fliG (GM160_09280): flagellar motor switch protein FliG [K02410]
* GM160_09275: hypothetical protein [K02411]
* fliI (GM160_09270): flagellar protein export ATPase FliI [K02412; EC 7.4.2.8]
* fliJ (GM160_09265): flagellar export protein FliJ [K02413]
* GM160_09260: hypothetical protein [K02414]
* GM160_02640: hypothetical protein [K02415]
* fliM (GM160_02645): flagellar motor switch protein FliM [K02416]
* fliN (GM160_02650): flagellar motor switch protein FliN [K02417]
* fliO (GM160_02655): flagellar biosynthetic protein FliO [K02418]
* fliP (GM160_02660): flagellar type III secretion system pore protein FliP [K02419]
* fliQ (GM160_02665): flagellar biosynthesis protein FliQ [K02420]
* fliR (GM160_02670): flagellar biosynthetic protein FliR [K02421]
* flhA (GM160_02680): flagellar biosynthesis protein FlhA [K02400]
* flhB (GM160_02675): flagellar biosynthesis protein FlhB [K02401]
* flgA (GM160_03350): flagellar basal body P-ring formation protein FlgA [K02386]
* flgB (GM160_03365): flagellar basal body rod protein FlgB [K02387]
* flgC (GM160_03370): flagellar basal body rod protein FlgC [K02388]
* GM160_03375: hypothetical protein [K02389]
* GM160_03380: flagellar hook-basal body complex protein [K02390]
* flgF (GM160_03385): flagellar basal-body rod protein FlgF [K02391]
* flgG (GM160_03390): flagellar basal-body rod protein FlgG [K02392]
* flgH (GM160_03395): flagellar basal body L-ring protein FlgH [K02393]
* flgI (GM160_03400): flagellar basal body P-ring protein FlgI [K02394]
* flgJ (GM160_03405): flagellar assembly peptidoglycan hydrolase FlgJ [K02395]
* flgK (GM160_03410): flagellar hook-associated protein FlgK [K02396]
* GM160_03415: hypothetical protein [K02397]
* GM160_03570: flagellin FliC [K02406]
* fliD (GM160_03580): flagellar filament capping protein FliD [K02407]
* fliS (GM160_03585): flagellar export chaperone FliS [K02422]
* GM160_05285: chemotaxis protein MotA [K02556]
* motA (GM160_06485): flagellar motor stator protein MotA [K02556]
* GM160_10315: flagellar motor protein PomA [K02556]
* GM160_05280: OmpA family protein [K02557]
* motB (GM160_06480): flagellar motor protein MotB [K02557]
* GM160_10320: OmpA family protein [K02557]
* flgM (GM160_03345): flagellar biosynthesis anti-sigma factor FlgM [K02398]
* rpoD (GM160_02130): RNA polymerase sigma factor RpoD [K03086]
* GM160_09295: AAA domain-containing protein [K10941]
* GM160_06895: RNA polymerase factor sigma-54 [K03092]
* GM160_02695: FliA/WhiG family RNA polymerase sigma factor [K02405]
